Organism: Actinidia chinensis
Source: PlantRegMap
Method: promoter scan with the factor's binding motif, no further support

Genes with the motif in their promoter (602):
Achn000431, Achn001651, Achn002331, Achn003031, Achn003321, Achn003331, Achn003491, Achn003761, Achn005101, Achn005791, Achn006141, Achn006591, Achn006641, Achn006721, Achn006831, Achn006961, Achn007111, Achn007121, Achn008581, Achn009141, Achn009711, Achn010041, Achn010251, Achn010331, Achn010841,
Achn011421, Achn012481, Achn012641, Achn012921, Achn013861, Achn013871, Achn015011, Achn015191, Achn016171, Achn016411, Achn016711, Achn016741, Achn016751, Achn017141, Achn019301, Achn020871, Achn021511, Achn021551, Achn021681, Achn022971, Achn024131, Achn024231, Achn024721, Achn024941, Achn025321,
Achn025651, Achn026091, Achn026391, Achn026581, Achn027211, Achn028581, Achn028661, Achn030811, Achn032131, Achn034011, Achn034291, Achn036181, Achn036471, Achn036981, Achn037201, Achn037221, Achn037761, Achn037831, Achn038201, Achn038441, Achn038741, Achn039711, Achn041411, Achn042601, Achn043481,
Achn043821, Achn043911, Achn044711, Achn045061, Achn046981, Achn047251, Achn047351, Achn048321, Achn048821, Achn049251, Achn051001, Achn051071, Achn051881, Achn051891, Achn052331, Achn053291, Achn055041, Achn055361, Achn055601, Achn056481, Achn057361, Achn058041, Achn061651, Achn061861, Achn062641,
Achn063451, Achn063781, Achn064211, Achn064331, Achn066031, Achn066611, Achn066761, Achn066941, Achn067891, Achn067911, Achn068731, Achn069121, Achn070891, Achn071851, Achn072391, Achn072441, Achn073201, Achn074051, Achn075181, Achn075321, Achn077061, Achn077141, Achn077171, Achn079361, Achn080561,
Achn081201, Achn082651, Achn082781, Achn083051, Achn084041, Achn084441, Achn084771, Achn085331, Achn085531, Achn085671, Achn086091, Achn086471, Achn086671, Achn086711, Achn088151, Achn088201, Achn088301, Achn088801, Achn091261, Achn091651, Achn094521, Achn096261, Achn096371, Achn098251, Achn098281,
Achn098721, Achn099991, Achn100201, Achn100551, Achn100641, Achn100711, Achn101111, Achn101211, Achn102641, Achn104261, Achn104521, Achn105761, Achn106751, Achn107971, Achn109051, Achn109511, Achn109791, Achn110781, Achn111141, Achn112061, Achn112451, Achn112931, Achn113761, Achn114131, Achn115291,
Achn115941, Achn116701, Achn117091, Achn118101, Achn119071, Achn121021, Achn122891, Achn124851, Achn125051, Achn125181, Achn125781, Achn126011, Achn126991, Achn127001, Achn129281, Achn130501, Achn130961, Achn131441, Achn131711, Achn131861, Achn131891, Achn132311, Achn132431, Achn132641, Achn133501,
Achn133711, Achn134081, Achn134141, Achn134161, Achn134711, Achn134771, Achn134931, Achn135121, Achn135131, Achn135351, Achn135361, Achn135551, Achn136111, Achn137171, Achn137331, Achn137361, Achn137641, Achn137721, Achn137791, Achn139051, Achn139221, Achn140411, Achn141901, Achn141941, Achn142111,
Achn143111, Achn143341, Achn143661, Achn144591, Achn144881, Achn145221, Achn146691, Achn146721, Achn147251, Achn147611, Achn148841, Achn149731, Achn149911, Achn150251, Achn151381, Achn151401, Achn151891, Achn153861, Achn154881, Achn155751, Achn158011, Achn158221, Achn158281, Achn159051, Achn161571,
Achn161921, Achn162831, Achn162901, Achn164031, Achn164861, Achn165011, Achn165341, Achn165631, Achn166121, Achn166441, Achn166651, Achn167321, Achn167921, Achn169441, Achn169521, Achn170331, Achn170711, Achn170991, Achn171021, Achn172731, Achn172791, Achn173141, Achn174451, Achn174871, Achn176031,
Achn177321, Achn177511, Achn177721, Achn177791, Achn179811, Achn179881, Achn180031, Achn180661, Achn181701, Achn181801, Achn182741, Achn183001, Achn184451, Achn184581, Achn186601, Achn187051, Achn187941, Achn190031, Achn190631, Achn191411, Achn191661, Achn193141, Achn194061, Achn195731, Achn197521,
Achn197551, Achn199311, Achn199611, Achn200361, Achn201051, Achn201411, Achn202321, Achn202441, Achn202481, Achn202661, Achn203721, Achn204131, Achn204271, Achn204281, Achn204511, Achn204571, Achn205941, Achn206011, Achn206501, Achn206521, Achn207711, Achn212241, Achn212311, Achn212401, Achn215281,
Achn215461, Achn217101, Achn218021, Achn222731, Achn223661, Achn224001, Achn224101, Achn224851, Achn226421, Achn226511, Achn226821, Achn227171, Achn228011, Achn229751, Achn230571, Achn230711, Achn231961, Achn232821, Achn233091, Achn234021, Achn234451, Achn234491, Achn234721, Achn234861, Achn235111,
Achn235171, Achn235601, Achn235921, Achn236241, Achn236791, Achn237091, Achn237221, Achn238481, Achn240441, Achn241161, Achn241511, Achn241561, Achn242421, Achn242431, Achn242681, Achn243041, Achn243131, Achn243271, Achn244671, Achn247571, Achn248121, Achn248651, Achn248941, Achn250131, Achn250711,
Achn250921, Achn252211, Achn252221, Achn252331, Achn252551, Achn252711, Achn252971, Achn253461, Achn254871, Achn254931, Achn256491, Achn256791, Achn257081, Achn257281, Achn257461, Achn258361, Achn258671, Achn258861, Achn259011, Achn260511, Achn261141, Achn263691, Achn265381, Achn265431, Achn267331,
Achn270561, Achn271021, Achn272721, Achn272841, Achn273011, Achn273401, Achn274731, Achn275141, Achn275981, Achn276291, Achn276731, Achn276751, Achn278631, Achn279281, Achn279831, Achn279901, Achn279951, Achn280331, Achn280451, Achn280501, Achn282031, Achn282381, Achn282841, Achn283401, Achn285041,
Achn287361, Achn288471, Achn288971, Achn290121, Achn290371, Achn290411, Achn290651, Achn291151, Achn292381, Achn292561, Achn293171, Achn293411, Achn294471, Achn294481, Achn294711, Achn295101, Achn295181, Achn295661, Achn295691, Achn295971, Achn296241, Achn296491, Achn296801, Achn297411, Achn297691,
Achn298751, Achn298981, Achn299001, Achn299901, Achn300871, Achn301631, Achn301671, Achn303221, Achn304521, Achn306401, Achn306641, Achn307121, Achn309171, Achn310101, Achn310131, Achn310671, Achn311011, Achn311471, Achn311531, Achn312121, Achn312171, Achn314481, Achn315021, Achn315311, Achn316271,
Achn316761, Achn317351, Achn318421, Achn318661, Achn319281, Achn319551, Achn319701, Achn319831, Achn323321, Achn323381, Achn323731, Achn323811, Achn324031, Achn324301, Achn324431, Achn324991, Achn325751, Achn326371, Achn327141, Achn327791, Achn328501, Achn329461, Achn329921, Achn330231, Achn331641,
Achn331771, Achn331851, Achn332131, Achn333131, Achn333451, Achn334031, Achn335091, Achn335151, Achn336251, Achn336531, Achn336611, Achn338741, Achn338771, Achn340301, Achn340311, Achn340831, Achn341441, Achn341541, Achn341961, Achn342291, Achn343341, Achn344271, Achn344491, Achn344871, Achn345641,
Achn345891, Achn346331, Achn346931, Achn347041, Achn347481, Achn347671, Achn348671, Achn349051, Achn349211, Achn350321, Achn351201, Achn351861, Achn352081, Achn352121, Achn352301, Achn352761, Achn353551, Achn354601, Achn356621, Achn357561, Achn357671, Achn357761, Achn359011, Achn359111, Achn360581,
Achn360821, Achn361701, Achn362391, Achn362601, Achn363621, Achn363701, Achn364201, Achn364491, Achn364741, Achn364751, Achn365561, Achn365791, Achn365951, Achn367361, Achn368291, Achn368471, Achn368531, Achn368701, Achn369481, Achn369531, Achn371991, Achn372921, Achn372931, Achn375551, Achn376461,
Achn376701, Achn376771, Achn376781, Achn376791, Achn377571, Achn378911, Achn379331, Achn379451, Achn379551, Achn379761, Achn382541, Achn383281, Achn383401, Achn383601, Achn383861, Achn385081, Achn385821, Achn386091, Achn386521, Achn386831, Achn386931, Achn387841, Achn389441, Achn389531, Achn389601,
Achn390001, Achn390401

Regulon: Achn069791 targets
